EGF: predicted functional interactions
Reactome functional interaction network. Organism: Homo sapiens.

EGF has a predicted functional interaction (classifier score) with APP (0.92).